Organism: Prunus avium

Inferred computationally, by protein orthology, from the curated rice pathway; names of forms and residue numbers follow that pathway's proteins.

Steps:

Reaction 1: Cellulose synthase (UDP-forming)
Inputs: UDP-Glc [cytosol] + (1,4-beta-D-glucan) [plant-type cell wall]
Outputs: UDP [cytosol] + (1,4-beta-D-glucan) [plant-type cell wall]
Catalysed by: cellulose synthase [plasma membrane], cellulose synthase (UDP-forming) activity (EC 2.4.1.12)
Where:
  UDP-Glc = UDP-alpha-D-glucose(2-)
  cellulose synthase = any of Pav_sc0001476.1_g130.1.mk, Pav_sc0000357.1_g110.1.mk, Pav_sc0000045.1_g230.1.mk, Pav_sc0000506.1_g450.1.mk, IRX3, Pav_sc0000882.1_g140.1.mk, Pav_sc0002181.1_g330.1.mk

Participating genes (7): IRX3, Pav_sc0000045.1_g230.1.mk, Pav_sc0000357.1_g110.1.mk, Pav_sc0000506.1_g450.1.mk, Pav_sc0000882.1_g140.1.mk, Pav_sc0001476.1_g130.1.mk, Pav_sc0002181.1_g330.1.mk

These steps make up the pathway: Cellulose biosynthesis
Plant Reactome R-PAV-1119314; GO: cellulose biosynthetic process (GO:0030244)

Part of: Carbohydrate metabolism